Pathway: Biosynthesis of type II polyketide products - Streptomyces nigrescens
KEGG pathway snig01057
Organism: Streptomyces nigrescens (Prokaryotes > Bacteria > Actinomycetota > Streptomyces)
Projected from a reference pathway through KEGG orthologs, so not all of it need apply to this organism.
Class: Metabolism > Metabolism of terpenoids and polyketides

Nogalavinone/aklavinone biosynthesis, deoxynogalonate/deoxyaklanonate => nogalavinone/aklavinone (module M00781, partly present):
1. Deoxynogalonate => Nogalonate. Deoxynogalonate + Oxygen <=> Nogalonate + H2O (R09327, EC 1.13.12.22). Catalysed by deoxynogalonate / 12-deoxyaklanonic acid monooxygenase: HEK616_47560.
2. Nogalonate => Methyl nogalonate. Reaction R06675. No gene is listed for this step.
3. Methyl nogalonate => Nogalaviketone. Reaction R09328. No gene is listed for this step.
4. Nogalaviketone => Nogalavinone. Nogalaviketone + NADPH + H+ <=> Nogalavinone + NADP+ (R09329, EC 1.1.1.-). Catalysed by nogalaviketone/aklaviketone reductase: HEK616_47440.
5. New starting compound: 12-Deoxyaklanonic acid => Aklanonate. 12-Deoxyaklanonic acid + Oxygen <=> Aklanonate + H2O (R06679, EC 1.13.12.-). Catalysed by deoxynogalonate / 12-deoxyaklanonic acid monooxygenase: HEK616_47560.
6. Aklanonate => Methyl aklanonate. Reaction R06680. No gene is listed for this step.
7. Methyl aklanonate => Aklaviketone. Reaction R06681. No gene is listed for this step.
8. Aklaviketone => Aklavinone. Aklaviketone + NADPH + H+ <=> Aklavinone + NADP+ (R06682, EC 1.1.1.362). Catalysed by nogalaviketone/aklaviketone reductase: HEK616_47440.

Further reactions:
- Pretetramid => 6-Methylpretetramide. S-Adenosyl-L-methionine + Pretetramid <=> S-Adenosyl-L-homocysteine + 6-Methylpretetramide (R09189, EC 2.1.1.-). Catalysed by C-methyltransferase: HEK616_24460.
- Octaketide bicyclic intermediate => (S)-Chiral alcohol. Octaketide bicyclic intermediate + NADPH + H+ <=> (S)-Chiral alcohol + NADP+ (R09306, EC 1.1.1.-). Catalysed by ketoreductase RED1: HEK616_44430.
- (S)-Chiral alcohol <=> (S)-Hemiketal (R09307). Catalysed by ketoreductase RED1: HEK616_44430.
- (S)-Hemiketal => (S)-DNPA. (S)-Hemiketal <=> (S)-DNPA + H2O (R09308, EC 4.2.1.-). Catalysed by ketoreductase RED1: HEK616_44430.
- Auraviketone => Auramycinone. Auraviketone + NADPH + H+ <=> Auramycinone + NADP+ (R06677, EC 1.1.1.362). Catalysed by nogalaviketone/aklaviketone reductase: HEK616_47440.
- Nonaketamide monocyclic intermediate <=> Nonaketamide tricyclic intermediate (R09188). Catalysed by cyclase: HEK616_47490.
- 7,9,12-Octaketide intermediate 3 => Octaketide bicyclic intermediate. 7,9,12-Octaketide intermediate 3 <=> Octaketide bicyclic intermediate + H2O (R09305, EC 4.-.-.-). Catalysed by cyclase: HEK616_18510.
- 7,9,12-Decaketide intermediate 3 <=> Deoxynogalonate (R09325). Catalysed by cyclase: HEK616_47490.
- 7,9,12-Decaketide intermediate 6 <=> 12-Deoxyaklanonic acid (R09326). Catalysed by cyclase: HEK616_47490.
- 7,12-Decaketide intermediate 1 <=> Decaketide tricyclic intermediate (R09350). Catalysed by cyclase: HEK616_47490.
